L-proline degradation into L-glutamate in Halomonas organivorans

Class: Amino-acid degradation. Proteins placed by automatic annotation (unreviewed entries).

Sub-pathway: L-glutamate from L-proline
Step 2 of 2: L-glutamate gamma-semialdehyde dehydrogenase (EC 1.2.1.88); proline dehydrogenase (EC 1.5.5.2). Genes: FHR96_003261 (A0A7W5C0H1), FHR96_003126 (A0A7W5C0P3)
  L-glutamate 5-semialdehyde + NAD(+) + H2O = L-glutamate + NADH + 2 H(+) [RHEA:30235]
  L-proline + a quinone = (S)-1-pyrroline-5-carboxylate + a quinol + H(+) [RHEA:23784]
